Organism: Neptunomonas concharum. Proteins placed by automatic annotation (unreviewed entries).

Member: phosphate acyltransferase (EC 2.3.1.274). Genes: plsX (F0U83_10170, A0A5P1RBM3)
  a fatty acyl-[ACP] + phosphate = an acyl phosphate + holo-[ACP] [RHEA:42292]

Pathway: phospholipid metabolism (lipid metabolism) in Neptunomonas concharum.
